Pyrimidine metabolism in unclassified Bacteroides (metagenomic species pangenome msp_1482)
Subsystem of Gut microbiome atlas model msp_1482, a genome-scale metabolic model of unclassified Bacteroides (metagenomic species pangenome msp_1482). It holds 38 reactions.
The model file names no subsystems; reactions are grouped by the subsystem or pathway that their identifiers have in BiGG, VMH, KEGG or MetaCyc, so a group may be only a fragment of its pathway.

- H2O + CMP <-> ribose-5-phosphate + Cytosine in the cytosol. Cytidine-5'-monophosphate phosphoribo(deoxyribo)hydrolase (EC 3.2.2.10), no gene assigned.
- H2O + CMP -> Phosphate + H+ + Cytidine in the cytosol. Cytidine-5'-monophosphate phosphohydrolase (EC 3.1.3.5, 3.1.3.5), no gene assigned.
- ATP + Cytidine -> ADP + CMP in the cytosol. ATP:cytidine 5'-phosphotransferase (EC 2.7.1.48), no gene assigned.
- UTP + Cytidine -> UDP + CMP in the cytosol. UTP:cytidine 5'-phosphotransferase (EC 2.7.1.48), no gene assigned.
- GTP + Cytidine -> GDP + CMP in the cytosol. GTP:cytidine 5'-phosphotransferase (EC 2.7.1.48), no gene assigned.
- ITP + Cytidine -> CMP + IDP in the cytosol. ITP:cytidine 5'-phosphotransferase (EC 2.7.1.48), no gene assigned.
- dGTP + Cytidine -> CMP + dGDP in the cytosol. dGTP:cytidine 5'-phosphotransferase (EC 2.7.1.48), no gene assigned.
- dUTP + Cytidine -> CMP + dUDP in the cytosol. dUTP:cytidine 5'-phosphotransferase (EC 2.7.1.48), no gene assigned.
- ATP + CMP <-> ADP + CDP in the cytosol. ATP:CMP phosphotransferase (EC 2.7.4.14), no gene assigned.
- ATP + NH3 + UTP <-> ADP + Phosphate + CTP + 2 H+ in the cytosol. UTP:ammonia ligase(ADP-forming) (EC 6.3.4.2), no gene assigned.
- H2O + ATP + L-Glutamine + UTP -> ADP + Phosphate + L-Glutamate + CTP + 2 H+ in the cytosol. UTP:ammonia ligase(ADP-forming) (EC 6.3.4.2), no gene assigned.
- H2O + 2 ATP + L-Glutamine + H2CO3 -> 2 ADP + Phosphate + L-Glutamate + H+ + Carbamoylphosphate in the cytosol. Carbon-dioxide:L-glutamine amido-ligase (ADP-forming, (EC 6.3.5.5), no gene assigned.
- L-Aspartate + Carbamoylphosphate -> Phosphate + 2 H+ + N-Carbamoyl-L-aspartate in the cytosol. Carbamoyl-phosphate:L-aspartate carbamoyltransferase (EC 2.1.3.2), no gene assigned.
- H2O + S-Dihydroorotate <-> H+ + N-Carbamoyl-L-aspartate in the cytosol. (S)-Dihydroorotate amidohydrolase (EC 3.5.2.3), no gene assigned.
- NADH + H+ + Orotate -> NAD + S-Dihydroorotate in the cytosol. (S)-Dihydroorotate:(acceptor) oxidoreductase (EC 1.3.1.14, 1.3.99.11, 1.3.3.2), no gene assigned.
- PRPP + Orotate -> PPi + Orotidylic acid in the cytosol. Orotidine-5'-phosphate:pyrophosphate phosphoribosyltransferase (EC 2.4.2.10), no gene assigned.
- H+ + Orotidylic acid <-> CO2 + UMP in the cytosol. Orotidine-5'-phosphate carboxy-lyase (EC 4.1.1.23), no gene assigned.
- ATP + UMP <-> ADP + UDP in the cytosol. ATP:nucleoside-phosphate phosphotransferase (EC 2.7.4.4, 2.7.4.14, 2.7.4.22, 2.7.4.-), no gene assigned.
- H2O + UMP -> Phosphate + H+ + Uridine in the cytosol. Uridine 5'-monophosphate phosphohydrolase (EC 3.1.3.5, 3.1.3.5), no gene assigned.
- ATP + Uridine -> ADP + UMP in the cytosol. ATP:uridine 5'-phosphotransferase (EC 2.7.1.48), no gene assigned.
- UTP + Uridine -> UDP + UMP in the cytosol. UTP:uridine 5'-phosphotransferase (EC 2.7.1.48), no gene assigned.
- GTP + Uridine -> GDP + UMP in the cytosol. GTP:uridine 5'-phosphotransferase (EC 2.7.1.48), no gene assigned.
- ITP + Uridine -> IDP + UMP in the cytosol. ITP:uridine 5'-phosphotransferase (EC 2.7.1.48), no gene assigned.
- dGTP + Uridine -> UMP + dGDP in the cytosol. dGTP:uridine 5'-phosphotransferase (EC 2.7.1.48), no gene assigned.
- Uridine + dUTP -> UMP + dUDP in the cytosol. dUTP:uridine 5'-phosphotransferase (EC 2.7.1.48), no gene assigned.
- ATP + dTMP <-> ADP + dTDP in the cytosol. ATP:dTMP phosphotransferase (EC 2.7.4.12, 2.7.4.9), no gene assigned.
- H2O + 2',3'-Cyclic UMP -> 3'-UMP in the cytosol. 2',3'-Cyclic UMP 3'-nucleotidohydrolase (EC 3.1.4.16), no gene assigned.
- H2O + 3'-UMP -> Phosphate + H+ + Uridine in the cytosol. Uridine 3'-monophosphate phosphohydrolase (EC 3.1.3.6), no gene assigned.
- H2O + 2',3'-Cyclic CMP -> 3'-CMP in the cytosol. 2',3'-Cyclic CMP 3'-nucleotidohydrolase (EC 3.1.4.16), no gene assigned.
- H2O + 3'-CMP -> Phosphate + H+ + Cytidine in the cytosol. Cytidine 3'-phosphate phosphohydrolase (EC 3.1.3.6), no gene assigned.
- UTP + trdrd -> H2O + dUTP + trdox in the cytosol. Ribonucleotide reductase: UTP (EC 1.17.4.2), no gene assigned.
- H2O + dUTP -> PPi + dUMP in the cytosol. dUTP nucleotidohydrolase (EC 3.6.1.19, 3.6.1.23), no gene assigned.
- H2O + dUMP -> Phosphate + H+ + Deoxyuridine in the cytosol. 5'-nucleotidase (dUMP) (EC 3.1.3.5, 3.1.3.5), no gene assigned.
- ATP + Deoxyuridine -> ADP + dUMP in the cytosol. ATP:deoxyuridine 5'-phosphotransferase (EC 2.7.1.21), no gene assigned.
- Phosphate + H+ + Deoxyuridine <-> Uracil + deoxyribose-1-phosphate in the cytosol. deoxyuridine:orthophosphate 2-deoxy-D-ribosyltransferase (EC 2.4.2.1, 2.4.2.4, 2.4.2.23, 2.4.2.2), no gene assigned.
- Uracil + PRPP -> PPi + UMP in the cytosol. UMP:pyrophosphate phosphoribosyltransferase (EC 2.4.2.9), no gene assigned.
- NADP + trdrd -> NADPH + H+ + trdox in the cytosol. TRDR (EC 1.6.4.5, 1.8.1.9), no gene assigned.
- UDP + trdrd -> H2O + dUDP + trdox in the cytosol. 2'-Deoxyuridine 5'-diphosphate:oxidized-thioredoxin (EC 1.17.4.1), no gene assigned.